Teichoic acid biosynthesis - Lysinibacillus agricola
KEGG pathway lagr00552
Organism: Lysinibacillus agricola (Prokaryotes > Bacteria > Bacilli > Lysinibacillus)
Projected from a reference pathway through KEGG orthologs, so not all of it need apply to this organism.
Class: Metabolism > Glycan biosynthesis and metabolism

Reactions:
  di-trans,poly-cis-Undecaprenyl diphosphate => di-trans,poly-cis-Undecaprenyl phosphate. di-trans,poly-cis-Undecaprenyl diphosphate + H2O <=> di-trans,poly-cis-Undecaprenyl phosphate + Orthophosphate (R05627, EC 3.6.1.27). Catalysed by undecaprenyl-diphosphatase: FJQ98_02175, FJQ98_18070; undecaprenyl-diphosphatase: FJQ98_10970.
  UDP-N-acetyl-D-glucosamine + di-trans,poly-cis-Undecaprenyl phosphate => N-Acetyl-alpha-D-glucosaminyl-diphospho-ditrans,octacis-undecaprenol. UDP-N-acetyl-D-glucosamine + di-trans,poly-cis-Undecaprenyl phosphate <=> N-Acetyl-alpha-D-glucosaminyl-diphospho-ditrans,octacis-undecaprenol + UMP (R12859, EC 2.7.8.33). Catalysed by UDP-GlcNAc:undecaprenyl-phosphate/decaprenyl-phosphate GlcNAc-1-phosphate transferase: FJQ98_01640, FJQ98_03905.
  N-Acetyl-alpha-D-glucosaminyl-diphospho-ditrans,octacis-undecaprenol + UDP-N-acetyl-D-mannosamine => N-Acetyl-beta-D-mannosaminyl-(1->4)-N-acetyl-alpha-D-glucosaminyl-diphospho-ditrans,octacis-undecaprenol. UDP-N-acetyl-D-mannosamine + N-Acetyl-alpha-D-glucosaminyl-diphospho-ditrans,octacis-undecaprenol <=> N-Acetyl-beta-D-mannosaminyl-(1->4)-N-acetyl-alpha-D-glucosaminyl-diphospho-ditrans,octacis-undecaprenol + UDP (R06129, EC 2.4.1.187). Catalysed by N-acetylglucosaminyldiphosphoundecaprenol N-acetyl-beta-D-mannosaminyltransferase: FJQ98_03780.
  Phosphatidylglycerol + Glc2-DAG => GroP-Glc2DAG. Phosphatidylglycerol + Glc2-DAG <=> 1,2-Diacyl-sn-glycerol + GroP-Glc2DAG (R12900, EC 2.7.8.20). Catalysed by lipoteichoic acid synthase: FJQ98_15555, FJQ98_18770.
  Phosphatidylglycerol + GroP-Glc2DAG => Polyglycerolphosphate lipoteichoic acid. n Phosphatidylglycerol + GroP-Glc2DAG <=> n 1,2-Diacyl-sn-glycerol + Polyglycerolphosphate lipoteichoic acid (R12901). Catalysed by lipoteichoic acid synthase: FJQ98_15555, FJQ98_18770.
  Phosphatidylglycerol + GroP-Gal-Glc-DAG => Polyglycerolphosphate lipoteichoic acid. n Phosphatidylglycerol + GroP-Gal-Glc-DAG <=> n 1,2-Diacyl-sn-glycerol + Polyglycerolphosphate lipoteichoic acid (R12813). Catalysed by lipoteichoic acid synthase: FJQ98_15555, FJQ98_18770.

Other genes on the map:
  FJQ98_03925: LCP family protein [K01005; EC 2.7.8.-]
  FJQ98_10570: LCP family protein [K01005; EC 2.7.8.-]
  FJQ98_13010: LCP family protein [K01005; EC 2.7.8.-]
  FJQ98_15305: LCP family protein [K01005; EC 2.7.8.-]
